Organism: Amblyomma sculptum. Proteins placed by automatic annotation (unreviewed entries).

Member: very-long-chain (3R)-3-hydroxyacyl-CoA dehydratase (EC 4.2.1.134). Genes: A0A1E1XQY7
  a very-long-chain (3R)-3-hydroxyacyl-CoA = a very-long-chain (2E)-enoyl-CoA + H2O [RHEA:45812]
Other members. Genes: A0A1E1XVY2

Pathway: fatty acid biosynthesis (lipid metabolism) in Amblyomma sculptum.
